Organism: Avicennia marina
Source: MapMan bin assignment (PLAZA 5.0)

Genes assigned to this bin (1):
- MSTRG.10893

MapMan bin: Cell wall organisation > hemicellulose > heteromannan > biosynthesis > mannan biosynthesis accessory protein
Identifier: 21.2.3.1.2
Parent bin: Cell wall organisation > hemicellulose > heteromannan > biosynthesis
